# Carubv10013882m.g targets

Organism: Capsella rubella
Source: PlantRegMap
Method: promoter scan with the factor's binding motif, no further support

Genes with the motif in their promoter (226):
Carubv10000060m.g, Carubv10000112m.g, Carubv10000536m.g, Carubv10000588m.g, Carubv10001399m.g, Carubv10001513m.g, Carubv10001722m.g, Carubv10001728m.g, Carubv10001798m.g, Carubv10001847m.g, Carubv10001902m.g, Carubv10001922m.g, Carubv10002236m.g, Carubv10002247m.g, Carubv10002349m.g, Carubv10002354m.g, Carubv10002722m.g, Carubv10002793m.g, Carubv10002885m.g, Carubv10003038m.g, Carubv10003058m.g, Carubv10003104m.g, Carubv10003170m.g, Carubv10003213m.g, Carubv10003234m.g,
Carubv10003259m.g, Carubv10003266m.g, Carubv10003278m.g, Carubv10003300m.g, Carubv10003331m.g, Carubv10003363m.g, Carubv10003741m.g, Carubv10004266m.g, Carubv10004682m.g, Carubv10004690m.g, Carubv10004909m.g, Carubv10005006m.g, Carubv10005035m.g, Carubv10005069m.g, Carubv10005089m.g, Carubv10005131m.g, Carubv10005197m.g, Carubv10005235m.g, Carubv10005256m.g, Carubv10005362m.g, Carubv10005419m.g, Carubv10005499m.g, Carubv10005731m.g, Carubv10005768m.g, Carubv10005833m.g,
Carubv10005955m.g, Carubv10006426m.g, Carubv10006476m.g, Carubv10006612m.g, Carubv10006660m.g, Carubv10006683m.g, Carubv10006766m.g, Carubv10006844m.g, Carubv10006912m.g, Carubv10007241m.g, Carubv10007366m.g, Carubv10007462m.g, Carubv10007509m.g, Carubv10007586m.g, Carubv10007683m.g, Carubv10007742m.g, Carubv10007776m.g, Carubv10007889m.g, Carubv10007919m.g, Carubv10008090m.g, Carubv10008318m.g, Carubv10008408m.g, Carubv10008639m.g, Carubv10008642m.g, Carubv10008764m.g,
Carubv10008837m.g, Carubv10008907m.g, Carubv10009227m.g, Carubv10009350m.g, Carubv10009404m.g, Carubv10009495m.g, Carubv10009703m.g, Carubv10010006m.g, Carubv10010022m.g, Carubv10010119m.g, Carubv10010285m.g, Carubv10010903m.g, Carubv10011277m.g, Carubv10011505m.g, Carubv10011534m.g, Carubv10011808m.g, Carubv10011979m.g, Carubv10011985m.g, Carubv10012202m.g, Carubv10012366m.g, Carubv10012372m.g, Carubv10012377m.g, Carubv10012583m.g, Carubv10012587m.g, Carubv10013163m.g,
Carubv10013202m.g, Carubv10013223m.g, Carubv10013397m.g, Carubv10013420m.g, Carubv10013483m.g, Carubv10013806m.g, Carubv10013862m.g, Carubv10014145m.g, Carubv10014308m.g, Carubv10014345m.g, Carubv10014409m.g, Carubv10014488m.g, Carubv10014641m.g, Carubv10014715m.g, Carubv10014739m.g, Carubv10014756m.g, Carubv10014819m.g, Carubv10014882m.g, Carubv10015520m.g, Carubv10015531m.g, Carubv10015559m.g, Carubv10015773m.g, Carubv10015971m.g, Carubv10016197m.g, Carubv10016336m.g,
Carubv10016567m.g, Carubv10016712m.g, Carubv10016767m.g, Carubv10016796m.g, Carubv10016833m.g, Carubv10016951m.g, Carubv10017016m.g, Carubv10017208m.g, Carubv10017290m.g, Carubv10017336m.g, Carubv10017403m.g, Carubv10017609m.g, Carubv10017781m.g, Carubv10017934m.g, Carubv10018036m.g, Carubv10018278m.g, Carubv10018558m.g, Carubv10018680m.g, Carubv10018739m.g, Carubv10018844m.g, Carubv10018872m.g, Carubv10019110m.g, Carubv10019178m.g, Carubv10019562m.g, Carubv10019610m.g,
Carubv10019826m.g, Carubv10019848m.g, Carubv10020078m.g, Carubv10020224m.g, Carubv10020289m.g, Carubv10020293m.g, Carubv10020697m.g, Carubv10020760m.g, Carubv10020807m.g, Carubv10020819m.g, Carubv10020918m.g, Carubv10020931m.g, Carubv10021604m.g, Carubv10021625m.g, Carubv10021845m.g, Carubv10022001m.g, Carubv10022078m.g, Carubv10022130m.g, Carubv10022268m.g, Carubv10022384m.g, Carubv10022435m.g, Carubv10022444m.g, Carubv10022492m.g, Carubv10022594m.g, Carubv10022872m.g,
Carubv10023022m.g, Carubv10023027m.g, Carubv10023034m.g, Carubv10023443m.g, Carubv10023670m.g, Carubv10023723m.g, Carubv10023773m.g, Carubv10023864m.g, Carubv10023975m.g, Carubv10024160m.g, Carubv10024343m.g, Carubv10024367m.g, Carubv10024379m.g, Carubv10024381m.g, Carubv10024498m.g, Carubv10024562m.g, Carubv10024682m.g, Carubv10024685m.g, Carubv10024769m.g, Carubv10024815m.g, Carubv10024856m.g, Carubv10024873m.g, Carubv10024964m.g, Carubv10025080m.g, Carubv10025121m.g,
Carubv10025133m.g, Carubv10025197m.g, Carubv10025318m.g, Carubv10025331m.g, Carubv10025493m.g, Carubv10025539m.g, Carubv10025784m.g, Carubv10025967m.g, Carubv10025972m.g, Carubv10026048m.g, Carubv10026317m.g, Carubv10026358m.g, Carubv10026412m.g, Carubv10026624m.g, Carubv10026738m.g, Carubv10026776m.g, Carubv10026983m.g, Carubv10027361m.g, Carubv10027527m.g, Carubv10027706m.g, Carubv10028081m.g, Carubv10028142m.g, Carubv10028148m.g, Carubv10028280m.g, Carubv10028426m.g,
Carubv10028638m.g
